Pathway: Histidine metabolism - Denitratisoma oestradiolicum
KEGG pathway doe00340
Organism: Denitratisoma oestradiolicum (Prokaryotes > Bacteria > Betaproteobacteria > Denitratisoma)
The steps and any description are KEGG's general ones. This genome's genes are matched to them by orthology.
Class: Metabolism > Amino acid metabolism

Histidine biosynthesis, PRPP => histidine (module M00026, partly present):
(1) 5-Phospho-alpha-D-ribose 1-diphosphate <=> 1-(5-Phospho-D-ribosyl)-ATP. 1-(5-Phospho-D-ribosyl)-ATP + Diphosphate <=> ATP + 5-Phospho-alpha-D-ribose 1-diphosphate (R01071, EC 2.4.2.17). Catalysed by ATP phosphoribosyltransferase: hisG (DENOEST_0704); ATP phosphoribosyltransferase regulatory subunit: hisZ (DENOEST_2779).
(2) 1-(5-Phospho-D-ribosyl)-ATP => Phosphoribosyl-AMP. Reaction R04035. No gene is listed for this step.
(3) Phosphoribosyl-AMP => 5-(5-Phospho-D-ribosylaminoformimino)-1-(5-phosphoribosyl)-imidazole-4-carboxamide. Reaction R04037. No gene is listed for this step.
(4) 5-(5-Phospho-D-ribosylaminoformimino)-1-(5-phosphoribosyl)-imidazole-4-carboxamide <=> N-(5'-Phospho-D-1'-ribulosylformimino)-5-amino-1-(5''-phospho-D-ribosyl)-4-imidazolecarboxamide (R04640, EC 5.3.1.16). Catalysed by phosphoribosylformimino-5-aminoimidazole carboxamide ribotide isomerase: hisA (DENOEST_2606).
(5) N-(5'-Phospho-D-1'-ribulosylformimino)-5-amino-1-(5''-phospho-D-ribosyl)-4-imidazolecarboxamide => D-erythro-1-(Imidazol-4-yl)glycerol 3-phosphate. N-(5'-Phospho-D-1'-ribulosylformimino)-5-amino-1-(5''-phospho-D-ribosyl)-4-imidazolecarboxamide + L-Glutamine <=> D-erythro-1-(Imidazol-4-yl)glycerol 3-phosphate + 1-(5'-Phosphoribosyl)-5-amino-4-imidazolecarboxamide + L-Glutamate (R04558, EC 4.3.2.10). Catalysed by imidazole glycerol-phosphate synthase subunit HisF: hisF (DENOEST_2605); imidazole glycerol-phosphate synthase subunit HisH: hisH (DENOEST_2607).
(6) D-erythro-1-(Imidazol-4-yl)glycerol 3-phosphate => 3-(Imidazol-4-yl)-2-oxopropyl phosphate. D-erythro-1-(Imidazol-4-yl)glycerol 3-phosphate <=> 3-(Imidazol-4-yl)-2-oxopropyl phosphate + H2O (R03457, EC 4.2.1.19). Catalysed by imidazoleglycerol-phosphate dehydratase: hisB (DENOEST_2608).
(7) 3-(Imidazol-4-yl)-2-oxopropyl phosphate <=> L-Histidinol phosphate. L-Histidinol phosphate + 2-Oxoglutarate <=> 3-(Imidazol-4-yl)-2-oxopropyl phosphate + L-Glutamate (R03243, EC 2.6.1.9). Catalysed by histidinol-phosphate aminotransferase: hisC (DENOEST_2609), hisC (DENOEST_2804).
(8) L-Histidinol phosphate => L-Histidinol. L-Histidinol phosphate + H2O <=> L-Histidinol + Orthophosphate (R03013, EC 3.1.3.15). Catalysed by histidinol-phosphatase: DENOEST_1484.
(9) L-Histidinol => L-Histidinal. L-Histidinol + NAD+ <=> L-Histidinal + NADH + H+ (R03012, EC 1.1.1.23). Catalysed by histidinol dehydrogenase: hisD (DENOEST_0705).
(10) L-Histidinal => L-Histidine. L-Histidinal + H2O + NAD+ <=> L-Histidine + NADH + H+ (R01163, EC 1.1.1.23). Catalysed by histidinol dehydrogenase: hisD.

Further reactions:
* L-Glutamate + L-Cysteine => gamma-L-Glutamyl-L-cysteine. ATP + L-Glutamate + L-Cysteine <=> ADP + Orthophosphate + gamma-L-Glutamyl-L-cysteine (R00894, EC 6.3.2.2). Catalysed by glutamate---cysteine ligase: gshA (DENOEST_0117).
* N-Methylhistamine => Methylimidazole acetaldehyde. N-Methylhistamine + H2O + Oxygen <=> Methylimidazole acetaldehyde + Ammonia + Hydrogen peroxide (R04674, EC 1.4.3.4). Catalysed by monoamine oxidase: DENOEST_2406.
